Propanoyl-CoA degradation in Herpetotheres cachinnans

Class: Metabolic intermediate metabolism. Proteins placed by automatic annotation (unreviewed entries).

Sub-pathway: succinyl-CoA from propanoyl-CoA
Step 1 of 3: propionyl-CoA carboxylase (EC 6.4.1.3). Genes: Pcca (HERCAC_R08529, A0A7L0GBC9)
  propanoyl-CoA + hydrogencarbonate + ATP = (S)-methylmalonyl-CoA + ADP + phosphate + H(+) [RHEA:23720]
  butanoyl-CoA + hydrogencarbonate + ATP = (2S)-ethylmalonyl-CoA + ADP + phosphate + H(+) [RHEA:59520]
